L-proline degradation into L-glutamate in Puniceibacterium antarcticum

Class: Amino-acid degradation. Proteins placed by automatic annotation (unreviewed entries).

Sub-pathway: L-glutamate from L-proline
Step 2 of 2: L-glutamate gamma-semialdehyde dehydrogenase (EC 1.2.1.88); proline dehydrogenase (EC 1.5.5.2). Genes: P775_09135 (A0A2G8RGZ6)
  L-glutamate 5-semialdehyde + NAD(+) + H2O = L-glutamate + NADH + 2 H(+) [RHEA:30235]
  L-proline + a quinone = (S)-1-pyrroline-5-carboxylate + a quinol + H(+) [RHEA:23784]
